Organism: Homo sapiens
Evidence: text mining, prediction, high-throughput screens or automatic expansion of pathway diagrams; not curated as such by hand

Text-mined or predicted regulation:
- KDM5B (Lysine-specific demethylase 5B) induces transcription of [this gene product] [IntAct, DoRothEA confidence D; PMID 24937458]
- TP53 (Cellular tumor antigen p53) regulates transcription of [this gene product] [PAZAR, DoRothEA confidence D; PMID 21394211]
- Transcription factors without a cited paper, each regulates transcription of [this gene product]: CEBPA, E2F1, EGR1, EPAS1, ESR1, FOS, GATA3, ZNF263 [PAZAR, DoRothEA confidence D]; CTCF [HOCOMOCO, JASPAR, PAZAR, DoRothEA confidence C]; EP300, RAD21, SMARCA4, SMARCB1, SMC3, TFAP2A [ENCODE-proximal]; ESRRA, NR1H2, TCF4, TEAD2 [ReMap, DoRothEA confidence D]; HNF4A [ARACNe-GTEx, PAZAR, DoRothEA confidence D]; KLF5, SOX9 [ARACNe-GTEx, ReMap, DoRothEA confidence C]; STAT1, TFAP2C [ENCODE-proximal, PAZAR, DoRothEA confidence D]

Target: ELF3
Identifier: P78545
Protein name: ETS-related transcription factor Elf-3